Organism: Triticum turgidum
Source: MapMan bin assignment (PLAZA 5.0)

Preprophase microtubule organization (38):
TRITD2Bv1G128900, TRITD2Bv1G181040, TRITD6Bv1G132370, TRITD2Av1G059560, TRITD6Av1G219100, TRITD4Bv1G007040, TRITD6Av1G146880, TRITD5Bv1G153360, TRITD5Av1G224540, TRITD2Av1G217760, TRITD5Bv1G103250, TRITD3Bv1G193810, TRITD7Bv1G147990, TRITD1Av1G035610, TRITD7Av1G197420, TRITD2Bv1G227540, TRITD5Av1G125000, TRITD5Av1G161680, TRITD3Av1G209230, TRITD4Av1G006050, TRITD4Bv1G075330, TRITD2Av1G198660, TRITD4Av1G199940, TRITD2Av1G147330, TRITD5Bv1G096040,
TRITD1Bv1G047620, TRITD6Bv1G218200, TRITD2Av1G264750, TRITD5Av1G116910, TRITD6Bv1G089100, TRITD4Bv1G167790, TRITD6Av1G084380, TRITD2Bv1G069960, TRITD1Bv1G160780, TRITD2Bv1G162100, TRITD4Av1G099100, TRITD5Bv1G223970, TRITD1Av1G174900

Formation (33):
TRITD3Av1G033350, TRITD3Bv1G281720, TRITD6Av1G099570, TRITD4Av1G192420, TRITD5Bv1G115310, TRITD4Bv1G167380, TRITD2Bv1G121990, TRITD1Bv1G205580, TRITD1Av1G213830, TRITD5Av1G245470, TRITD5Av1G222440, TRITD4Bv1G022600, TRITD1Av1G216680, TRITD3Av1G286830, TRITD7Bv1G161460, TRITD7Av1G207620, TRITD1Bv1G207890, TRITD1Av1G137350, TRITD1Bv1G131930, TRITD4Bv1G194420, TRITD2Av1G137880, TRITD6Bv1G107670, TRITD4Av1G245210, TRITD1Av1G009050, TRITD3Bv1G041260,
TRITD5Bv1G000760, TRITD4Av1G006780, TRITD5Av1G000220, TRITD4Bv1G014030, TRITD5Bv1G221550, TRITD7Av1G016990, TRITD2Av1G013670, TRITD2Bv1G018500

Phragmoplast microtubule organization (29):
TRITD1Av1G216940, TRITD5Bv1G199930, TRITD2Av1G278320, TRITD2Av1G024070, TRITD1Av1G109510, TRITD7Bv1G055200, TRITD7Av1G080190, TRITD6Bv1G166240, TRITD2Bv1G242510, TRITD3Bv1G087720, TRITD6Bv1G215280, TRITD6Av1G217270, TRITD3Av1G175840, TRITD5Av1G033850, TRITD3Av1G085500, TRITD7Av1G218680, TRITD3Bv1G157030, TRITD2Av1G043650, TRITD1Bv1G108840, TRITD2Bv1G057600, TRITD6Av1G178090, TRITD1Bv1G205140, TRITD7Bv1G167420, TRITD5Bv1G031930, TRITD5Av1G203970,
TRITD2Bv1G213760, TRITD2Bv1G031320, TRITD6Av1G217100, TRITD7Bv1G069770

Phragmoplast disassembly (23):
TRITD1Bv1G113560, TRITD6Av1G222590, TRITD5Av1G205930, TRITD6Av1G030110, TRITD5Bv1G121250, TRITD1Bv1G106480, TRITD7Av1G032080, TRITD1Av1G106020, TRITD7Bv1G002620, TRITD3Av1G200980, TRITD7Bv1G113340, TRITD7Av1G028090, TRITD6Bv1G043500, KATNA1, TRITD2Bv1G256230, TRITD3Bv1G179290, TRITD6Bv1G026730, TRITD4Av1G226460, TRITD2Av1G287300, TRITD4Av1G049530, TRITD1Av1G120860, TRITD5Bv1G201980, TRITD4Bv1G180320

Endoplasmic reticulum (ER) reorganisation (45):
TRITD3Bv1G120690, TRITD5Bv1G025420, TRITD6Av1G145720, TRITD6Bv1G136030, TRITD2Av1G285480, TRITD3Bv1G165520, TRITD5Av1G024900, TRITD6Av1G225920, TRITD6Av1G225870, TRITD4Av1G031950, TRITD6Av1G225850, TRITD2Av1G139220, TRITD3Bv1G155080, TRITD3Bv1G177670, TRITD3Bv1G015450, TRITD1Av1G161800, TRITD1Bv1G147620, TRITD2Av1G283150, TRITD1Bv1G190710, TRITD2Bv1G207220, TRITD1Bv1G203300, TRITD1Av1G217990, TRITD2Av1G245750, TRITD3Av1G012740, TRITD3Bv1G068020,
TRITD2Bv1G252980, TRITD5Av1G213400, TRITD4Bv1G004260, TRITD6Av1G140400, TRITD1Av1G200110, TRITD3Av1G174410, TRITD3Av1G194870, TRITD3Av1G129210, TRITD4Av1G071740, TRITD4Bv1G105530, TRITD1Av1G029530, TRITD5Bv1G209110, TRITD2Bv1G250290, TRITD3Av1G183910, TRITD1Bv1G038670, TRITD3Av1G062490, TRITD7Bv1G137390, TRITD6Bv1G133270, TRITD4Av1G201670, TRITD7Av1G183310

MapMan bin: Cell cycle organisation > cytokinesis
Identifier: 13.4
Parent bin: Cell cycle organisation
Child terms with annotated genes: Cell cycle organisation > cytokinesis > preprophase microtubule organization (38); Cell cycle organisation > cytokinesis > cell-plate formation (33); Cell cycle organisation > cytokinesis > phragmoplast microtubule organization (29); Cell cycle organisation > cytokinesis > phragmoplast disassembly (23); Cell cycle organisation > cytokinesis > endoplasmic reticulum (ER) reorganisation (45)
